Ascorbate and aldarate metabolism - Mesoterricola sediminis
KEGG pathway msea00053
Organism: Mesoterricola sediminis (Prokaryotes > Bacteria > Acidobacteriota > Mesoterricola)
Projected from a reference pathway through KEGG orthologs, so not all of it need apply to this organism.
Class: Metabolism > Carbohydrate metabolism

[Reactions]
* UDP-glucose => UDP-glucuronate. UDP-glucose + H2O + 2 NAD+ <=> UDP-glucuronate + 2 NADH + 2 H+ (R00286, EC 1.1.1.22). Catalysed by UDPglucose 6-dehydrogenase: METESE_01810, ugd (METESE_15960).
* D-Glucuronolactone <=> D-Glucarate. D-Glucuronolactone + NAD+ + 2 H2O <=> D-Glucarate + NADH + H+ (R02957, EC 1.2.1.3). Catalysed by aldehyde dehydrogenase (NAD+): METESE_04820.
* 2,5-Dioxopentanoate <=> 2-Oxoglutarate. 2,5-Dioxopentanoate + NADP+ + H2O <=> 2-Oxoglutarate + NADPH + H+ (R00264, EC 1.2.1.3). Catalysed by aldehyde dehydrogenase (NAD+): METESE_04820.
